Organism: Fulmarus glacialis. Proteins placed by automatic annotation (unreviewed entries).

Member: 4-hydroxybenzoate polyprenyltransferase (EC 2.5.1.39). Genes: N327_10071 (A0A093IUH5)
  all-trans-decaprenyl diphosphate + 4-hydroxybenzoate = 4-hydroxy-3-(all-trans-decaprenyl)benzoate + diphosphate [RHEA:44564]
  menadiol + (2E,6E,10E)-geranylgeranyl diphosphate = menaquinol-4 + diphosphate [RHEA:74083]
Other members. Genes: N327_13310 (A0A093IHX2)

Pathway: ubiquinone biosynthesis (cofactor biosynthesis) in Fulmarus glacialis.
